Biosynthesis of siderophore group nonribosomal peptides - Mycobacteroides chelonae
KEGG pathway mche01053
Organism: Mycobacteroides chelonae (Prokaryotes > Bacteria > Actinomycetota > Mycobacteroides)
Projected from a reference pathway through KEGG orthologs, so not all of it need apply to this organism.
Only part of this genome's gene assignments is listed here.
Class: Metabolism > Metabolism of terpenoids and polyketides

## Reactions
Chorismate <=> Isochorismate (R01717, EC 5.4.4.2). Catalysed by isochorismate synthase: BB28_18095.
(2S,3S)-2,3-Dihydro-2,3-dihydroxybenzoate => 2,3-Dihydroxybenzoate. (2S,3S)-2,3-Dihydro-2,3-dihydroxybenzoate + NAD+ <=> 2,3-Dihydroxybenzoate + NADH + H+ (R01505, EC 1.3.1.28). Catalysed by 2,3-dihydro-2,3-dihydroxybenzoate dehydrogenase: BB28_01460.
2,3-Dihydroxybenzoate => Enterochelin. 6 ATP + 3 2,3-Dihydroxybenzoate + 3 L-Serine <=> Enterochelin + 6 AMP + 6 Diphosphate (R07644, EC 6.3.2.14). Catalysed by enterobactin synthetase component D / holo-[acyl-carrier protein] synthase: BB28_15765.
Isochorismate => Salicylate. Isochorismate <=> Salicylate + Pyruvate (R06602, EC 4.2.99.21). Catalysed by salicylate synthetase: BB28_11295.

## Other genes on the map
BB28_11305: mycobactin salicyl-AMP ligase [K04787; EC 6.3.2.-]
BB28_10655: mycobactin phenyloxazoline synthetase [K04788]
BB28_10635: mycobactin polyketide synthetase MbtC [K04790]
BB28_10630: mycobactin polyketide synthetase MbtD [K04791]
BB28_10650: mycobactin peptide synthetase MbtF [K04792]
BB28_11315: mycobactin lysine-N-oxygenase [K04793]
